Tetrahydrofolate interconversion in Homarus americanus

Class: One-carbon metabolism. Proteins placed by automatic annotation (unreviewed entries).

Member: glycine hydroxymethyltransferase (EC 2.1.2.1). Genes: SHMT1-L (Hamer_G009248, A0A8J5MJC3), SHMT2-L (Hamer_G016996, A0A8J5NAF5)
  (6R)-5,10-methylene-5,6,7,8-tetrahydrofolate + glycine + H2O = (6S)-5,6,7,8-tetrahydrofolate + L-serine [RHEA:15481]
Member: methenyltetrahydrofolate cyclohydrolase (EC 3.5.4.9); formate--tetrahydrofolate ligase (EC 6.3.4.3). Genes: Mthfd1-L (Hamer_G012348, A0A8J5K7C4)
  (6R)-5,10-methenyltetrahydrofolate + H2O = (6R)-10-formyltetrahydrofolate + H(+) [RHEA:23700]
  (6S)-5,6,7,8-tetrahydrofolate + formate + ATP = (6R)-10-formyltetrahydrofolate + ADP + phosphate [RHEA:20221]
